EMBL GEMs Methyloglobulus morosus KoM1: Lipopolysaccharide Biosynthesis / Recycling
Organism: Methyloglobulus morosus KoM1
36 reactions and 27 genes.
The model file names no subsystems; reactions are grouped by the subsystem or pathway that their identifiers have in BiGG, VMH, KEGG or MetaCyc, so a group may be only a fragment of its pathway.

reaction | equation | compartment | EC | gene rule | PMID
3-deoxy -D-manno-octulosonic -acid 8-phosphate synthase | D-Arabinose 5-phosphate + H2O + Phosphoenolpyruvate => 3-Deoxy-D-manno-octulosonate 8-phosphate + Phosphate | cytosol | 2.5.1.55 | WP_023496384.1 | -
3-deoxy-manno-octulosonate-8-phosphatase | H2O + 3-Deoxy-D-manno-octulosonate 8-phosphate => 3-Deoxy-D-manno-2-octulosonate + Phosphate | cytosol | 3.1.3.45 | WP_023493187.1 or WP_036307275.1 | -
3-deoxy-manno-octulosonate cytidylyltransferase | CTP + 3-Deoxy-D-manno-2-octulosonate => CMP-3-deoxy-D-manno-octulosonate + Diphosphate | cytosol | 2.7.7.38 | WP_023494068.1 | -
3-deoxy-D-manno-octulosonic acid transferase | CMP-3-deoxy-D-manno-octulosonate + 2,3,2'3'-Tetrakis(beta-hydroxymyristoyl)-D-glucosaminyl-1,6-beta-D-glucosamine 1,4'-bisphosphate => CMP + H+ + KDO-lipid IV(A) | cytosol | 2.4.99.12 | WP_023496010.1 | -
3-deoxy-D-manno-octulosonic acid transferase | CMP-3-deoxy-D-manno-octulosonate + KDO-lipid IV(A) => CMP + H+ + KDO(2)-lipid IV(A) | cytosol | 2.4.99.13 | WP_023496010.1 | -
Endotoxin Synthesis (lauroyl transferase) | Dodecanoyl-ACP (n-C12:0ACP) + KDO(2)-lipid IV(A) => Acyl carrier protein + KDO(2)-lipid IV(A) with laurate | cytosol | 2.3.1.241 | - | -
UDP-N-acetylglucosamine acyltransferase | (R)-3-Hydroxytetradecanoyl-[acyl-carrier protein] + UDP-N-acetyl-D-glucosamine <=> Acyl carrier protein + UDP-3-O-(3-hydroxytetradecanoyl)-N-acetylglucosamine | cytosol | 2.3.1.129 | WP_023493929.1 or WP_036306954.1 or (WP_023496216.1 and WP_036306954.1) | -
UDP-3-O-acetylglucosamine deacetylase | H2O + UDP-3-O-(3-hydroxytetradecanoyl)-N-acetylglucosamine => Acetate + UDP-3-O-(3-hydroxytetradecanoyl)-D-glucosamine | cytosol | 3.5.1.108 | WP_036307424.1 | -
UDP-3-O-(3-hydroxymyristoyl)glucosamine acyltransferase | (R)-3-Hydroxytetradecanoyl-[acyl-carrier protein] + UDP-3-O-(3-hydroxytetradecanoyl)-D-glucosamine => Acyl carrier protein + H+ + UDP-2,3-bis(3-hydroxytetradecanoyl)glucosamine | cytosol | 2.3.1.191 | WP_023496475.1 | -
Lipid A disaccaride synthase | 2,3-Bis(3-hydroxytetradecanoyl)-beta-D-glucosaminyl 1-phosphate + UDP-2,3-bis(3-hydroxytetradecanoyl)glucosamine => H+ + Lipid A Disaccharide + UDP | cytosol | 2.4.1.182 | WP_023493730.1 | -
Tetraacyldisaccharide 4'kinase | ATP + Lipid A Disaccharide => ADP + H+ + 2,3,2'3'-Tetrakis(beta-hydroxymyristoyl)-D-glucosaminyl-1,6-beta-D-glucosamine 1,4'-bisphosphate | cytosol | 2.7.1.130 | WP_023494066.1 | -
UDP-sugar hydrolase | H2O + UDP-2,3-bis(3-hydroxytetradecanoyl)glucosamine => 2 H+ + 2,3-Bis(3-hydroxytetradecanoyl)-beta-D-glucosaminyl 1-phosphate + UMP | cytosol | 3.6.1.54 | WP_023494534.1 or WP_023496178.1 | -
Endotoxin Synthesis (myristoyl transferase) | KDO(2)-lipid IV(A) with laurate + Myristoyl-ACP (n-C14:0ACP) => Acyl carrier protein + KDO(2)-lipid (A) | cytosol | 2.3.1.243 | - | -
Heptosyltransferase I (LPS core synthesis) | ADP-L-glycero-D-manno-heptose + KDO(2)-lipid (A) => ADP + H+ + Heptosyl-kdo2-lipidA | cytosol | 2.4 | - | -
Heptosyltransferase II (LPS core synthesis) | ADP-L-glycero-D-manno-heptose + Heptosyl-kdo2-lipidA => ADP + H+ + Heptosyl-heptosyl-kdo2-lipidA | cytosol | 2 | WP_023494679.1 | -
Glucosyltransferase (LPS core synthesis) (glucosyl-(1->4Hep1)-heptosyl-(1->3)-heptosyl-(1->5)-kdo2-lipidA) | Heptosyl-heptosyl-kdo2-lipidA + UDPglucose => H+ + UDP + Glucosyl-heptosyl-heptosyl-kdo2-lipidA | cytosol | - | WP_023493377.1 | -
Heptosyltransferase (LPS core synthesis) (heptosyl-(1->3Hep2)-glucosyl-(1->4Hep1)-heptosyl-(1->3)-heptosyl-(1->5)-kdo2-lipidA) | ADP-L-glycero-D-manno-heptose + Glucosyl-heptosyl-heptosyl-kdo2-lipidA => ADP + H+ + Heptosyl-glucosyl-heptosyl-heptosyl-kdo2-lipidA | cytosol | - | WP_023496081.1 | -
Geobacter metallireucens modelified lipid A transport via ABC system (periplasm) | ATP [cytosol] + H2O [cytosol] + Heptosyl-glucosyl-heptosyl-heptosyl-kdo2-lipidA [cytosol] => ADP [cytosol] + H+ [cytosol] + Phosphate [cytosol] + Heptosyl-glucosyl-heptosyl-heptosyl-kdo2-lipidA [periplasm] | several | - | WP_051384082.1 | -
4-amino-4-deoxy-L-arabinotransferase (LPS lipid A modification, periplasmic face of membrane)) | Undecaprenyl phosphate-4-amino-4-deoxy-L-arabinose + Heptosyl-glucosyl-heptosyl-heptosyl-kdo2-lipidA => Undecaprenyl phosphate + 4-Amino-4-deoxy-L-arabinose modified core oligosaccharide lipid A (G. metallireducens, variant 1) | periplasm | - | - | -
G. metallireducens core lipid A transport via ABC system (periplasm to extracellular) | ATP [cytosol] + H2O [cytosol] + 4-Amino-4-deoxy-L-arabinose modified core oligosaccharide lipid A (G. metallireducens, variant 1) [periplasm] => ADP [cytosol] + H+ [cytosol] + Phosphate [cytosol] + 4-Amino-4-deoxy-L-arabinose modified core oligosaccharide lipid A (G. metallireducens, variant 1) [extracellular space] | several | - | - | -
Undecaprenyl phosphate transport (cytoplasm to periplasm) | Undecaprenyl phosphate [periplasm] => Undecaprenyl phosphate [cytosol] | several | - | - | -
Galactosyltransferase LPS O antigen biosynthesis | Undecaprenyl phosphate + UDPgalactose => UMP + Undecaprenyl-diphosphate-galactose | cytosol | - | - | -
Rhamnosyl transferase LPS O antigen biosynthesis | DTDP-L-rhamnose + Undecaprenyl-diphosphate-galactose => DTDP + H+ + Undecaprenyl-diphosphate-galactose-rhamnose | cytosol | - | - | -
Mannosyl transferase LPS O antigen biosynthesis | GDP-D-mannose + Undecaprenyl-diphosphate-galactose-rhamnose => GDP + H+ + Undecaprenyl-diphosphate-galactose-rhamnose-mannose | cytosol | - | - | -
Abequosyl transferase LPS O antigen biosynthesis | Undecaprenyl-diphosphate-galactose-rhamnose-mannose + CDP-abequose => CDP + H+ + Undecaprenyl diphosphate galactose-rhamnose-mannose-abequose | cytosol | - | - | -
Lipid A transport via ABC system (periplasm) | ATP [cytosol] + H2O [cytosol] + KDO(2)-lipid (A) [cytosol] => ADP [cytosol] + H+ [cytosol] + Phosphate [cytosol] + KDO(2)-lipid (A) [periplasm] | several | - | WP_051384082.1 | -
Phosphoethanolamine transferase (c-C16:1) | KDO(2)-lipid (A) + Phosphatidylethanolamine (dioctadec-11-enoyl, n-C18:1) => 1,2-Diacyl-sn-glycerol (dioctadec-11-enoyl, n-C18:1) + Phosphoethanolamine KDO(2)-lipid (A) | periplasm | - | - | -
Phosphoethanolamine lipid A transport via vector (periplasm to extracellular) | Phosphoethanolamine KDO(2)-lipid (A) [periplasm] => Phosphoethanolamine KDO(2)-lipid (A) [extracellular space] | several | - | - | -
Sedoheptulose 7-phosphate isomerase | Sedoheptulose 7-phosphate => D-Glycero-D-manno-heptose 7-phosphate | cytosol | 5.3.1.28 | WP_023496086.1 | -
D-glycero-D-manno-heptose 7-phosphate kinase | ATP + D-Glycero-D-manno-heptose 7-phosphate => ADP + D-Glycero-D-manno-heptose 1,7-bisphosphate + H+ | cytosol | - | WP_023493020.1 or WP_023494260.1 or WP_023496087.1 | -
D-glycero-D-manno-heptose 1,7-bisphosphate phosphatase | D-Glycero-D-manno-heptose 1,7-bisphosphate + H2O => D-Glycero-D-manno-heptose 1-phosphate + Phosphate | cytosol | - | WP_023495332.1 or WP_023495938.1 | -
D-glycero-D-manno-hepose 1-phosphate adenyltransferase | ATP + D-Glycero-D-manno-heptose 1-phosphate + H+ => ADP-D-glycero-D-manno-heptose + Diphosphate | cytosol | 2.7.7.70 | WP_023493020.1 or WP_023494260.1 or WP_023496087.1 | -
ADP-D-glycero-D-manno-heptose epimerase | ADP-D-glycero-D-manno-heptose => ADP-L-glycero-D-manno-heptose | cytosol | 5.1.3.20 | WP_023493239.1 or WP_023496088.1 | -
UDP-glucuronate C-4'' decarboxylase | Nicotinamide adenine dinucleotide + UDP-D-glucuronate => CO2 + Nicotinamide adenine dinucleotide - reduced + UDP-4-keto-pyranose | cytosol | 1.1.1.305 | - | -
UDP-4''-ketopentose:UDP-4-amino-4-deoxy-L-arabinose aminotransferase | L-Glutamate + UDP-4-keto-pyranose <=> 2-Oxoglutarate + Uridine 5''-diphospho-{beta}-4-deoxy-4-amino-L-arabinose | cytosol | 2.6.1.87 | WP_023493520.1 | -
Transport (cytoplasm to periplasm) | Undecaprenyl phosphate-4-amino-4-deoxy-L-arabinose [cytosol] => Undecaprenyl phosphate-4-amino-4-deoxy-L-arabinose [periplasm] | several | - | - | -

Genes: WP_023493239.1, WP_023496088.1, WP_023493377.1, WP_051384082.1, WP_023493020.1, WP_023494260.1, WP_023496087.1, WP_023495332.1, WP_023495938.1, WP_023494679.1, WP_023496081.1, WP_023494068.1, WP_023493187.1, WP_036307275.1, WP_023496384.1, WP_023493730.1, WP_023496010.1, WP_023496086.1, WP_023494066.1, WP_023496475.1, WP_023493929.1, WP_036306954.1, WP_023496216.1, WP_023493520.1, WP_036307424.1, WP_023494534.1, WP_023496178.1